Gluconeogenesis in Melissococcus plutonius S1

Genome GCF_000747585.1 (Bacilli); 1 of 6 orthologous groups present.

- SuhB, Archaeal fructose-1,6-bisphosphatase (COG0483; EC 3.1.3.11): MEPL_RS05990 (WP_013774147.1, 257 aa)
Not found in this genome: PpsA (COG0574), PckA (COG1866), PckG (COG1274), Fbp (COG0158), FbpC (COG3855)
